Organism: Zea mays
Source: PlantRegMap (part 3 of 4)
Method: promoter scan with the factor's binding motif, no further support

Genes with the motif in their promoter, continued:
GRMZM2G125649 GRMZM2G125653 GRMZM2G125679 GRMZM2G125768 GRMZM2G125813 GRMZM2G125832 GRMZM2G125969 GRMZM2G126106 GRMZM2G126128 GRMZM2G126148 GRMZM2G126196 GRMZM2G126199 GRMZM2G126204 GRMZM2G126338 GRMZM2G126413 GRMZM2G126481 GRMZM2G126505 GRMZM2G126507 GRMZM2G126552 GRMZM2G126580 GRMZM2G126646 GRMZM2G126664 GRMZM2G126700 GRMZM2G126732 GRMZM2G126745
GRMZM2G126765 GRMZM2G126795 GRMZM2G126816 GRMZM2G126832 GRMZM2G126834 GRMZM2G126853 GRMZM2G126865 GRMZM2G126900 GRMZM2G126922 GRMZM2G126957 GRMZM2G126988 GRMZM2G127031 GRMZM2G127040 GRMZM2G127080 GRMZM2G127104 GRMZM2G127117 GRMZM2G127123 GRMZM2G127143 GRMZM2G127150 GRMZM2G127160 GRMZM2G127181 GRMZM2G127230 GRMZM2G127232 GRMZM2G127297 GRMZM2G127299
GRMZM2G127308 GRMZM2G127312 GRMZM2G127328 GRMZM2G127329 GRMZM2G127342 GRMZM2G127361 GRMZM2G127416 GRMZM2G127426 GRMZM2G127499 GRMZM2G127546 GRMZM2G127635 GRMZM2G127648 GRMZM2G127661 GRMZM2G127665 GRMZM2G127680 GRMZM2G127695 GRMZM2G127720 GRMZM2G127729 GRMZM2G127780 GRMZM2G127789 GRMZM2G127798 GRMZM2G127924 GRMZM2G127984 GRMZM2G127999 GRMZM2G128072
GRMZM2G128131 GRMZM2G128160 GRMZM2G128171 GRMZM2G128179 GRMZM2G128256 GRMZM2G128268 GRMZM2G128319 GRMZM2G128421 GRMZM2G128454 GRMZM2G128491 GRMZM2G128605 GRMZM2G128617 GRMZM2G128663 GRMZM2G128724 GRMZM2G128726 GRMZM2G128731 GRMZM2G128748 GRMZM2G128807 GRMZM2G128907 GRMZM2G128934 GRMZM2G128935 GRMZM2G129006 GRMZM2G129031 GRMZM2G129034 GRMZM2G129065
GRMZM2G129083 GRMZM2G129133 GRMZM2G129140 GRMZM2G129146 GRMZM2G129154 GRMZM2G129232 GRMZM2G129234 GRMZM2G129238 GRMZM2G129247 GRMZM2G129249 GRMZM2G129288 GRMZM2G129311 GRMZM2G129354 GRMZM2G129361 GRMZM2G129375 GRMZM2G129431 GRMZM2G129453 GRMZM2G129493 GRMZM2G129508 GRMZM2G129513 GRMZM2G129675 GRMZM2G129681 GRMZM2G129865 GRMZM2G130002 GRMZM2G130101
GRMZM2G130109 GRMZM2G130131 GRMZM2G130149 GRMZM2G130173 GRMZM2G130232 GRMZM2G130314 GRMZM2G130348 GRMZM2G130356 GRMZM2G130374 GRMZM2G130375 GRMZM2G130425 GRMZM2G130440 GRMZM2G130505 GRMZM2G130659 GRMZM2G130784 GRMZM2G130800 GRMZM2G130953 GRMZM2G130959 GRMZM2G131043 GRMZM2G131055 GRMZM2G131080 GRMZM2G131118 GRMZM2G131245 GRMZM2G131324 GRMZM2G131340
GRMZM2G131421 GRMZM2G131629 GRMZM2G131650 GRMZM2G131727 GRMZM2G131769 GRMZM2G131928 GRMZM2G131943 GRMZM2G131957 GRMZM2G131969 GRMZM2G131988 GRMZM2G131998 GRMZM2G132184 GRMZM2G132251 GRMZM2G132403 GRMZM2G132431 GRMZM2G132489 GRMZM2G132547 GRMZM2G132568 GRMZM2G132614 GRMZM2G132633 GRMZM2G132682 GRMZM2G132686 GRMZM2G132693 GRMZM2G132748 GRMZM2G132759
GRMZM2G132763 GRMZM2G132847 GRMZM2G132862 GRMZM2G132866 GRMZM2G132882 GRMZM2G132958 GRMZM2G132978 GRMZM2G133021 GRMZM2G133028 GRMZM2G133168 GRMZM2G133169 GRMZM2G133175 GRMZM2G133203 GRMZM2G133226 GRMZM2G133282 GRMZM2G133311 GRMZM2G133421 GRMZM2G133529 GRMZM2G133552 GRMZM2G133577 GRMZM2G133646 GRMZM2G133764 GRMZM2G133793 GRMZM2G133844 GRMZM2G133885
GRMZM2G133895 GRMZM2G133958 GRMZM2G133972 GRMZM2G134023 GRMZM2G134044 GRMZM2G134045 GRMZM2G134067 GRMZM2G134072 GRMZM2G134073 GRMZM2G134178 GRMZM2G134260 GRMZM2G134277 GRMZM2G134308 GRMZM2G134382 GRMZM2G134393 GRMZM2G134426 GRMZM2G134450 GRMZM2G134480 GRMZM2G134552 GRMZM2G134628 GRMZM2G134629 GRMZM2G134655 GRMZM2G134749 GRMZM2G134752 GRMZM2G134756
GRMZM2G134806 GRMZM2G134863 GRMZM2G134889 GRMZM2G134930 GRMZM2G134955 GRMZM2G134998 GRMZM2G135045 GRMZM2G135085 GRMZM2G135374 GRMZM2G135410 GRMZM2G135444 GRMZM2G135501 GRMZM2G135530 GRMZM2G135558 GRMZM2G135570 GRMZM2G135617 GRMZM2G135654 GRMZM2G135783 GRMZM2G135800 GRMZM2G135834 GRMZM2G135877 GRMZM2G135904 GRMZM2G135913 GRMZM2G135935 GRMZM2G135978
GRMZM2G135990 GRMZM2G136072 GRMZM2G136100 GRMZM2G136121 GRMZM2G136143 GRMZM2G136185 GRMZM2G136231 GRMZM2G136236 GRMZM2G136306 GRMZM2G136311 GRMZM2G136328 GRMZM2G136353 GRMZM2G136364 GRMZM2G136389 GRMZM2G136412 GRMZM2G136439 GRMZM2G136465 GRMZM2G136495 GRMZM2G136508 GRMZM2G136513 GRMZM2G136523 GRMZM2G136544 GRMZM2G136559 GRMZM2G136580 GRMZM2G136663
GRMZM2G136700 GRMZM2G136710 GRMZM2G136712 GRMZM2G136771 GRMZM2G136800 GRMZM2G136828 GRMZM2G136830 GRMZM2G136831 GRMZM2G136838 GRMZM2G136884 GRMZM2G136918 GRMZM2G136977 GRMZM2G137083 GRMZM2G137151 GRMZM2G137286 GRMZM2G137321 GRMZM2G137338 GRMZM2G137348 GRMZM2G137366 GRMZM2G137374 GRMZM2G137399 GRMZM2G137451 GRMZM2G137479 GRMZM2G137502 GRMZM2G137510
GRMZM2G137574 GRMZM2G137694 GRMZM2G137713 GRMZM2G137751 GRMZM2G137779 GRMZM2G137816 GRMZM2G137869 GRMZM2G137894 GRMZM2G137920 GRMZM2G137930 GRMZM2G137942 GRMZM2G137954 GRMZM2G137961 GRMZM2G137968 GRMZM2G137980 GRMZM2G137984 GRMZM2G138029 GRMZM2G138053 GRMZM2G138077 GRMZM2G138131 GRMZM2G138178 GRMZM2G138338 GRMZM2G138340 GRMZM2G138349 GRMZM2G138410
GRMZM2G138419 GRMZM2G138454 GRMZM2G138455 GRMZM2G138475 GRMZM2G138511 GRMZM2G138516 GRMZM2G138527 GRMZM2G138583 GRMZM2G138585 GRMZM2G138683 GRMZM2G138782 GRMZM2G138814 GRMZM2G138817 GRMZM2G138829 GRMZM2G138844 GRMZM2G138943 GRMZM2G138949 GRMZM2G138967 GRMZM2G138997 GRMZM2G139024 GRMZM2G139029 GRMZM2G139082 GRMZM2G139160 GRMZM2G139199 GRMZM2G139213
GRMZM2G139341 GRMZM2G139372 GRMZM2G139407 GRMZM2G139458 GRMZM2G139512 GRMZM2G139535 GRMZM2G139614 GRMZM2G139617 GRMZM2G139689 GRMZM2G139796 GRMZM2G139803 GRMZM2G139813 GRMZM2G139828 GRMZM2G139855 GRMZM2G139858 GRMZM2G139900 GRMZM2G139977 GRMZM2G140016 GRMZM2G140032 GRMZM2G140041 GRMZM2G140051 GRMZM2G140070 GRMZM2G140083 GRMZM2G140150 GRMZM2G140160
GRMZM2G140223 GRMZM2G140293 GRMZM2G140317 GRMZM2G140409 GRMZM2G140545 GRMZM2G140633 GRMZM2G140674 GRMZM2G140689 GRMZM2G140739 GRMZM2G140752 GRMZM2G140758 GRMZM2G140763 GRMZM2G140774 GRMZM2G140822 GRMZM2G140867 GRMZM2G140901 GRMZM2G140970 GRMZM2G141009 GRMZM2G141036 GRMZM2G141185 GRMZM2G141216 GRMZM2G141219 GRMZM2G141332 GRMZM2G141355 GRMZM2G141379
GRMZM2G141386 GRMZM2G141473 GRMZM2G141499 GRMZM2G141503 GRMZM2G141636 GRMZM2G141722 GRMZM2G141725 GRMZM2G141760 GRMZM2G141785 GRMZM2G141814 GRMZM2G141818 GRMZM2G141819 GRMZM2G141848 GRMZM2G141941 GRMZM2G142057 GRMZM2G142088 GRMZM2G142097 GRMZM2G142249 GRMZM2G142315 GRMZM2G142334 GRMZM2G142357 GRMZM2G142383 GRMZM2G142437 GRMZM2G142456 GRMZM2G142620
GRMZM2G142661 GRMZM2G142672 GRMZM2G142680 GRMZM2G142685 GRMZM2G142718 GRMZM2G142735 GRMZM2G142748 GRMZM2G142768 GRMZM2G142776 GRMZM2G142779 GRMZM2G142832 GRMZM2G142836 GRMZM2G142863 GRMZM2G142913 GRMZM2G142922 GRMZM2G142964 GRMZM2G143102 GRMZM2G143139 GRMZM2G143173 GRMZM2G143235 GRMZM2G143352 GRMZM2G143443 GRMZM2G143460 GRMZM2G143469 GRMZM2G143588
GRMZM2G143590 GRMZM2G143591 GRMZM2G143599 GRMZM2G143646 GRMZM2G143703 GRMZM2G143723 GRMZM2G143765 GRMZM2G143791 GRMZM2G143817 GRMZM2G143854 GRMZM2G143883 GRMZM2G144002 GRMZM2G144059 GRMZM2G144083 GRMZM2G144109 GRMZM2G144158 GRMZM2G144172 GRMZM2G144173 GRMZM2G144254 GRMZM2G144273 GRMZM2G144275 GRMZM2G144464 GRMZM2G144476 GRMZM2G144504 GRMZM2G144547
GRMZM2G144594 GRMZM2G144615 GRMZM2G144630 GRMZM2G144635 GRMZM2G144645 GRMZM2G144821 GRMZM2G144873 GRMZM2G144923 GRMZM2G144971 GRMZM2G144985 GRMZM2G144995 GRMZM2G145008 GRMZM2G145027 GRMZM2G145054 GRMZM2G145063 GRMZM2G145069 GRMZM2G145123 GRMZM2G145130 GRMZM2G145133 GRMZM2G145152 GRMZM2G145213 GRMZM2G145226 GRMZM2G145280 GRMZM2G145360 GRMZM2G145382
GRMZM2G145437 GRMZM2G145460 GRMZM2G145473 GRMZM2G145527 GRMZM2G145552 GRMZM2G145556 GRMZM2G145562 GRMZM2G145651 GRMZM2G145655 GRMZM2G145662 GRMZM2G145690 GRMZM2G145721 GRMZM2G145752 GRMZM2G145753 GRMZM2G145772 GRMZM2G145788 GRMZM2G145799 GRMZM2G145825 GRMZM2G145840 GRMZM2G145905 GRMZM2G145914 GRMZM2G145978 GRMZM2G146108 GRMZM2G146142 GRMZM2G146177
GRMZM2G146190 GRMZM2G146207 GRMZM2G146298 GRMZM2G146309 GRMZM2G146335 GRMZM2G146374 GRMZM2G146416 GRMZM2G146472 GRMZM2G146514 GRMZM2G146573 GRMZM2G146614 GRMZM2G146616 GRMZM2G146685 GRMZM2G146688 GRMZM2G146720 GRMZM2G146750 GRMZM2G146819 GRMZM2G146913 GRMZM2G146940 GRMZM2G146965 GRMZM2G147078 GRMZM2G147119 GRMZM2G147266 GRMZM2G147322 GRMZM2G147327
GRMZM2G147399 GRMZM2G147402 GRMZM2G147572 GRMZM2G147596 GRMZM2G147629 GRMZM2G147698 GRMZM2G147714 GRMZM2G147780 GRMZM2G147800 GRMZM2G147862 GRMZM2G147884 GRMZM2G147885 GRMZM2G147900 GRMZM2G147966 GRMZM2G148074 GRMZM2G148106 GRMZM2G148115 GRMZM2G148130 GRMZM2G148144 GRMZM2G148211 GRMZM2G148216 GRMZM2G148272 GRMZM2G148323 GRMZM2G148333 GRMZM2G148370
GRMZM2G148404 GRMZM2G148624 GRMZM2G148646 GRMZM2G148675 GRMZM2G148693 GRMZM2G148726 GRMZM2G148772 GRMZM2G148790 GRMZM2G148800 GRMZM2G148831 GRMZM2G148864 GRMZM2G148913 GRMZM2G148930 GRMZM2G148964 GRMZM2G149108 GRMZM2G149150 GRMZM2G149182 GRMZM2G149184 GRMZM2G149216 GRMZM2G149254 GRMZM2G149257 GRMZM2G149265 GRMZM2G149288 GRMZM2G149360 GRMZM2G149372
GRMZM2G149392 GRMZM2G149406 GRMZM2G149442 GRMZM2G149446 GRMZM2G149452 GRMZM2G149576 GRMZM2G149587 GRMZM2G149590 GRMZM2G149619 GRMZM2G149662 GRMZM2G149683 GRMZM2G149704 GRMZM2G149756 GRMZM2G149905 GRMZM2G149923 GRMZM2G149930 GRMZM2G149932 GRMZM2G150004 GRMZM2G150024 GRMZM2G150160 GRMZM2G150167 GRMZM2G150179 GRMZM2G150212 GRMZM2G150215 GRMZM2G150264
GRMZM2G150286 GRMZM2G150383 GRMZM2G150424 GRMZM2G150487 GRMZM2G150631 GRMZM2G150683 GRMZM2G150714 GRMZM2G150724 GRMZM2G150729 GRMZM2G150754 GRMZM2G150762 GRMZM2G150772 GRMZM2G150776 GRMZM2G150832 GRMZM2G150838 GRMZM2G150848 GRMZM2G150925 GRMZM2G150950 GRMZM2G150984 GRMZM2G151162 GRMZM2G151205 GRMZM2G151223 GRMZM2G151254 GRMZM2G151319 GRMZM2G151365
GRMZM2G151407 GRMZM2G151414 GRMZM2G151444 GRMZM2G151510 GRMZM2G151516 GRMZM2G151519 GRMZM2G151549 GRMZM2G151589 GRMZM2G151717 GRMZM2G151720 GRMZM2G151738 GRMZM2G151763 GRMZM2G151801 GRMZM2G151873 GRMZM2G151934 GRMZM2G151983 GRMZM2G152000 GRMZM2G152040 GRMZM2G152056 GRMZM2G152057 GRMZM2G152100 GRMZM2G152111 GRMZM2G152120 GRMZM2G152140 GRMZM2G152143
GRMZM2G152214 GRMZM2G152328 GRMZM2G152390 GRMZM2G152411 GRMZM2G152436 GRMZM2G152438 GRMZM2G152451 GRMZM2G152457 GRMZM2G152496 GRMZM2G152591 GRMZM2G152631 GRMZM2G152638 GRMZM2G152689 GRMZM2G152703 GRMZM2G152708 GRMZM2G152739 GRMZM2G152777 GRMZM2G152808 GRMZM2G152921 GRMZM2G152929 GRMZM2G152955 GRMZM2G152984 GRMZM2G153017 GRMZM2G153103 GRMZM2G153144
GRMZM2G153150 GRMZM2G153162 GRMZM2G153178 GRMZM2G153232 GRMZM2G153268 GRMZM2G153275 GRMZM2G153332 GRMZM2G153333 GRMZM2G153368 GRMZM2G153369 GRMZM2G153383 GRMZM2G153393 GRMZM2G153404 GRMZM2G153416 GRMZM2G153426 GRMZM2G153434 GRMZM2G153454 GRMZM2G153575 GRMZM2G153627 GRMZM2G153648 GRMZM2G153675 GRMZM2G153704 GRMZM2G153754 GRMZM2G153887 GRMZM2G153924
GRMZM2G153961 GRMZM2G153984 GRMZM2G154036 GRMZM2G154045 GRMZM2G154056 GRMZM2G154093 GRMZM2G154149 GRMZM2G154156 GRMZM2G154221 GRMZM2G154278 GRMZM2G154320 GRMZM2G154332 GRMZM2G154366 GRMZM2G154463 GRMZM2G154484 GRMZM2G154487 GRMZM2G154496 GRMZM2G154532 GRMZM2G154648 GRMZM2G154664 GRMZM2G154678 GRMZM2G154747 GRMZM2G154830 GRMZM2G154883 GRMZM2G155002
GRMZM2G155015 GRMZM2G155073 GRMZM2G155106 GRMZM2G155123 GRMZM2G155242 GRMZM2G155253 GRMZM2G155260 GRMZM2G155281 GRMZM2G155285 GRMZM2G155312 GRMZM2G155317 GRMZM2G155321 GRMZM2G155323 GRMZM2G155332 GRMZM2G155337 GRMZM2G155343 GRMZM2G155387 GRMZM2G155392 GRMZM2G155397 GRMZM2G155432 GRMZM2G155490 GRMZM2G155512 GRMZM2G155543 GRMZM2G155738 GRMZM2G155767
GRMZM2G155822 GRMZM2G155873 GRMZM2G155889 GRMZM2G155931 GRMZM2G156019 GRMZM2G156054 GRMZM2G156069 GRMZM2G156110 GRMZM2G156126 GRMZM2G156127 GRMZM2G156158 GRMZM2G156238 GRMZM2G156283 GRMZM2G156307 GRMZM2G156367 GRMZM2G156506 GRMZM2G156578 GRMZM2G156606 GRMZM2G156684 GRMZM2G156692 GRMZM2G156713 GRMZM2G156737 GRMZM2G156739 GRMZM2G156816 GRMZM2G156824
GRMZM2G156827 GRMZM2G156904 GRMZM2G156905 GRMZM2G156956 GRMZM2G156977 GRMZM2G156986 GRMZM2G157016 GRMZM2G157034 GRMZM2G157061 GRMZM2G157115 GRMZM2G157156 GRMZM2G157164 GRMZM2G157218 GRMZM2G157219 GRMZM2G157252 GRMZM2G157263 GRMZM2G157267 GRMZM2G157343 GRMZM2G157357 GRMZM2G157456 GRMZM2G157522 GRMZM2G157536 GRMZM2G157564 GRMZM2G157588 GRMZM2G157598
GRMZM2G157605 GRMZM2G157631 GRMZM2G157722 GRMZM2G157749 GRMZM2G157772 GRMZM2G157817 GRMZM2G157824 GRMZM2G157927 GRMZM2G157936 GRMZM2G157982 GRMZM2G158029 GRMZM2G158045 GRMZM2G158062 GRMZM2G158083 GRMZM2G158093 GRMZM2G158131 GRMZM2G158147 GRMZM2G158170 GRMZM2G158175 GRMZM2G158204 GRMZM2G158228 GRMZM2G158248 GRMZM2G158298 GRMZM2G158305 GRMZM2G158359
GRMZM2G158462 GRMZM2G158489 GRMZM2G158531 GRMZM2G158544 GRMZM2G158562 GRMZM2G158586 GRMZM2G158595 GRMZM2G158616 GRMZM2G158649 GRMZM2G158682 GRMZM2G158736 GRMZM2G158766 GRMZM2G158788 GRMZM2G158839 GRMZM2G158848 GRMZM2G158860 GRMZM2G158901 GRMZM2G159008 GRMZM2G159047 GRMZM2G159075 GRMZM2G159119 GRMZM2G159171 GRMZM2G159179 GRMZM2G159246 GRMZM2G159357
GRMZM2G159388 GRMZM2G159393 GRMZM2G159431 GRMZM2G159448 GRMZM2G159500 GRMZM2G159544 GRMZM2G159559 GRMZM2G159643 GRMZM2G159660 GRMZM2G159752 GRMZM2G159811 GRMZM2G159899 GRMZM2G159962 GRMZM2G159975 GRMZM2G159996 GRMZM2G160046 GRMZM2G160064 GRMZM2G160175 GRMZM2G160237 GRMZM2G160279 GRMZM2G160408 GRMZM2G160463 GRMZM2G160504 GRMZM2G160541 GRMZM2G160560
GRMZM2G160585 GRMZM2G160606 GRMZM2G160614 GRMZM2G160619 GRMZM2G160664 GRMZM2G160672 GRMZM2G160685 GRMZM2G160834 GRMZM2G160840 GRMZM2G160842 GRMZM2G160924 GRMZM2G160927 GRMZM2G160983 GRMZM2G161097 GRMZM2G161154 GRMZM2G161315 GRMZM2G161335 GRMZM2G161380 GRMZM2G161382 GRMZM2G161493 GRMZM2G161512 GRMZM2G161530 GRMZM2G161540 GRMZM2G161579 GRMZM2G161610
GRMZM2G161643 GRMZM2G161668 GRMZM2G161680 GRMZM2G161731 GRMZM2G161746 GRMZM2G161750 GRMZM2G161761 GRMZM2G161794 GRMZM2G161852 GRMZM2G161868 GRMZM2G161905 GRMZM2G162020 GRMZM2G162065 GRMZM2G162093 GRMZM2G162109 GRMZM2G162182 GRMZM2G162184 GRMZM2G162290 GRMZM2G162347 GRMZM2G162353 GRMZM2G162356 GRMZM2G162359 GRMZM2G162396 GRMZM2G162413 GRMZM2G162426
GRMZM2G162443 GRMZM2G162445 GRMZM2G162450 GRMZM2G162456 GRMZM2G162460 GRMZM2G162467 GRMZM2G162508 GRMZM2G162531 GRMZM2G162535 GRMZM2G162544 GRMZM2G162605 GRMZM2G162616 GRMZM2G162663 GRMZM2G162672 GRMZM2G162699 GRMZM2G162709 GRMZM2G162724 GRMZM2G162739 GRMZM2G162788 GRMZM2G162893 GRMZM2G162968 GRMZM2G162977 GRMZM2G163043 GRMZM2G163045 GRMZM2G163059
GRMZM2G163083 GRMZM2G163116 GRMZM2G163120 GRMZM2G163138 GRMZM2G163178 GRMZM2G163184 GRMZM2G163193 GRMZM2G163200 GRMZM2G163418 GRMZM2G163476 GRMZM2G163539 GRMZM2G163546 GRMZM2G163561 GRMZM2G163576 GRMZM2G163658 GRMZM2G163796 GRMZM2G163849 GRMZM2G163860 GRMZM2G163888 GRMZM2G163912 GRMZM2G163998 GRMZM2G164074 GRMZM2G164136 GRMZM2G164165 GRMZM2G164185
GRMZM2G164191 GRMZM2G164202 GRMZM2G164242 GRMZM2G164265 GRMZM2G164308 GRMZM2G164426 GRMZM2G164486 GRMZM2G164527 GRMZM2G164569 GRMZM2G164628 GRMZM2G164665 GRMZM2G164674 GRMZM2G164705 GRMZM2G164759 GRMZM2G164835 GRMZM2G165005 GRMZM2G165011 GRMZM2G165013 GRMZM2G165042 GRMZM2G165063 GRMZM2G165177 GRMZM2G165208 GRMZM2G165257 GRMZM2G165298 GRMZM2G165355
GRMZM2G165413 GRMZM2G165418 GRMZM2G165426 GRMZM2G165433 GRMZM2G165521 GRMZM2G165817 GRMZM2G165836 GRMZM2G165945 GRMZM2G165960 GRMZM2G165961 GRMZM2G165998 GRMZM2G166032 GRMZM2G166041 GRMZM2G166162 GRMZM2G166176 GRMZM2G166407 GRMZM2G166445 GRMZM2G166459 GRMZM2G166484 GRMZM2G166537 GRMZM2G166548 GRMZM2G166612 GRMZM2G166661 GRMZM2G166674 GRMZM2G166694
GRMZM2G166695 GRMZM2G166718 GRMZM2G166719 GRMZM2G166738 GRMZM2G166745 GRMZM2G166776 GRMZM2G166782 GRMZM2G166946 GRMZM2G166985 GRMZM2G166994 GRMZM2G167018 GRMZM2G167085 GRMZM2G167164 GRMZM2G167220 GRMZM2G167245 GRMZM2G167336 GRMZM2G167428 GRMZM2G167438 GRMZM2G167549 GRMZM2G167563 GRMZM2G167578 GRMZM2G167591 GRMZM2G167651 GRMZM2G167658 GRMZM2G167689
GRMZM2G167728 GRMZM2G167766 GRMZM2G167787 GRMZM2G167812 GRMZM2G167824 GRMZM2G167829 GRMZM2G167957 GRMZM2G167986 GRMZM2G168002 GRMZM2G168079 GRMZM2G168214 GRMZM2G168222 GRMZM2G168299 GRMZM2G168369 GRMZM2G168371 GRMZM2G168397 GRMZM2G168441 GRMZM2G168519 GRMZM2G168544 GRMZM2G168590 GRMZM2G168651 GRMZM2G168681 GRMZM2G168752 GRMZM2G168762 GRMZM2G168791
GRMZM2G168809 GRMZM2G168858 GRMZM2G168864 GRMZM2G168890 GRMZM2G168898 GRMZM2G168909 GRMZM2G168920 GRMZM2G168953 GRMZM2G168957 GRMZM2G168980 GRMZM2G168984 GRMZM2G168987 GRMZM2G169009 GRMZM2G169013 GRMZM2G169087 GRMZM2G169114 GRMZM2G169121 GRMZM2G169149 GRMZM2G169182 GRMZM2G169301 GRMZM2G169326 GRMZM2G169360 GRMZM2G169398 GRMZM2G169418 GRMZM2G169451
GRMZM2G169548 GRMZM2G169553 GRMZM2G169695 GRMZM2G169788 GRMZM2G169825 GRMZM2G169911 GRMZM2G169942 GRMZM2G169947 GRMZM2G169951 GRMZM2G169953 GRMZM2G169966 GRMZM2G169973 GRMZM2G169994 GRMZM2G170016 GRMZM2G170034 GRMZM2G170128 GRMZM2G170148 GRMZM2G170152 GRMZM2G170167 GRMZM2G170322 GRMZM2G170338 GRMZM2G170388 GRMZM2G170412 GRMZM2G170455 GRMZM2G170472
GRMZM2G170489 GRMZM2G170499 GRMZM2G170520 GRMZM2G170734 GRMZM2G170766 GRMZM2G170851 GRMZM2G170896 GRMZM2G170927 GRMZM2G170941 GRMZM2G171045 GRMZM2G171051 GRMZM2G171068 GRMZM2G171108 GRMZM2G171187 GRMZM2G171210 GRMZM2G171223 GRMZM2G171229 GRMZM2G171232 GRMZM2G171279 GRMZM2G171296 GRMZM2G171324 GRMZM2G171346 GRMZM2G171349 GRMZM2G171354 GRMZM2G171365
GRMZM2G171367 GRMZM2G171370 GRMZM2G171383 GRMZM2G171387 GRMZM2G171390 GRMZM2G171395 GRMZM2G171464 GRMZM2G171476 GRMZM2G171484 GRMZM2G171559 GRMZM2G171600 GRMZM2G171660 GRMZM2G171664 GRMZM2G171688 GRMZM2G171702 GRMZM2G171707 GRMZM2G171736 GRMZM2G171830 GRMZM2G171847 GRMZM2G171942 GRMZM2G171953 GRMZM2G171967 GRMZM2G171998 GRMZM2G172065 GRMZM2G172086
GRMZM2G172210 GRMZM2G172230 GRMZM2G172322 GRMZM2G172365 GRMZM2G172368 GRMZM2G172410 GRMZM2G172443 GRMZM2G172448 GRMZM2G172450 GRMZM2G172485 GRMZM2G172529 GRMZM2G172555 GRMZM2G172621 GRMZM2G172647 GRMZM2G172695 GRMZM2G172891 GRMZM2G172900 GRMZM2G173049 GRMZM2G173119 GRMZM2G173358 GRMZM2G173377 GRMZM2G173404 GRMZM2G173425 GRMZM2G173428 GRMZM2G173563
GRMZM2G173630 GRMZM2G173636 GRMZM2G173647 GRMZM2G173668 GRMZM2G173674 GRMZM2G173680 GRMZM2G173729 GRMZM2G173747 GRMZM2G173763 GRMZM2G173770 GRMZM2G173809 GRMZM2G173852 GRMZM2G173903 GRMZM2G173911 GRMZM2G173943 GRMZM2G173965 GRMZM2G173989 GRMZM2G174031 GRMZM2G174087 GRMZM2G174099 GRMZM2G174114 GRMZM2G174137 GRMZM2G174160 GRMZM2G174236 GRMZM2G174248
GRMZM2G174503 GRMZM2G174517 GRMZM2G174558 GRMZM2G174658 GRMZM2G174719 GRMZM2G174738 GRMZM2G174739 GRMZM2G174741 GRMZM2G174769 GRMZM2G174782 GRMZM2G174784 GRMZM2G174790 GRMZM2G174834 GRMZM2G174854 GRMZM2G174906 GRMZM2G174949 GRMZM2G175076 GRMZM2G175101 GRMZM2G175140 GRMZM2G175150 GRMZM2G175171 GRMZM2G175218 GRMZM2G175273 GRMZM2G175284 GRMZM2G175313
GRMZM2G175453 GRMZM2G175463 GRMZM2G175474 GRMZM2G175510 GRMZM2G175549 GRMZM2G175755 GRMZM2G175779 GRMZM2G175782 GRMZM2G175799 GRMZM2G175818 GRMZM2G175860 GRMZM2G175870 GRMZM2G175882 GRMZM2G175955 GRMZM2G175995 GRMZM2G176029 GRMZM2G176131 GRMZM2G176217 GRMZM2G176253 GRMZM2G176282 GRMZM2G176301 GRMZM2G176304 GRMZM2G176352 GRMZM2G176358 GRMZM2G176403
GRMZM2G176437 GRMZM2G176446 GRMZM2G176489 GRMZM2G176499 GRMZM2G176537 GRMZM2G176558 GRMZM2G176647 GRMZM2G176774 GRMZM2G176778 GRMZM2G176834 GRMZM2G177001 GRMZM2G177019 GRMZM2G177046 GRMZM2G177061 GRMZM2G177072 GRMZM2G177076 GRMZM2G177095 GRMZM2G177110 GRMZM2G177142 GRMZM2G177145 GRMZM2G177151 GRMZM2G177165 GRMZM2G177218 GRMZM2G177224 GRMZM2G177273
GRMZM2G177276 GRMZM2G177314 GRMZM2G177386 GRMZM2G177393 GRMZM2G177458 GRMZM2G177532 GRMZM2G177620 GRMZM2G177693 GRMZM2G177895 GRMZM2G177928 GRMZM2G177929 GRMZM2G177937 GRMZM2G177974 GRMZM2G177997 GRMZM2G178005 GRMZM2G178038 GRMZM2G178169 GRMZM2G178182 GRMZM2G178215 GRMZM2G178247 GRMZM2G178254 GRMZM2G178261 GRMZM2G178289 GRMZM2G178321 GRMZM2G178415
GRMZM2G178460 GRMZM2G178522 GRMZM2G178554 GRMZM2G178558 GRMZM2G178602 GRMZM2G178603 GRMZM2G178663 GRMZM2G178686 GRMZM2G178753 GRMZM2G178801 GRMZM2G178847 GRMZM2G178852 GRMZM2G178972 GRMZM2G178990 GRMZM2G178998 GRMZM2G179031 GRMZM2G179133 GRMZM2G179147 GRMZM2G179220 GRMZM2G179301 GRMZM2G179444 GRMZM2G179504 GRMZM2G179507 GRMZM2G179523 GRMZM2G179638
GRMZM2G179677 GRMZM2G179693 GRMZM2G179732 GRMZM2G179810 GRMZM2G179827 GRMZM2G179907 GRMZM2G179941 GRMZM2G180060 GRMZM2G180065 GRMZM2G180086 GRMZM2G180122 GRMZM2G180166 GRMZM2G180168 GRMZM2G180205 GRMZM2G180246 GRMZM2G180272 GRMZM2G180399 GRMZM2G180422 GRMZM2G180435 GRMZM2G180478 GRMZM2G180490 GRMZM2G180552 GRMZM2G180625 GRMZM2G180639 GRMZM2G180654
GRMZM2G180668 GRMZM2G180691 GRMZM2G180699 GRMZM2G180728 GRMZM2G180870 GRMZM2G180916 GRMZM2G180930 GRMZM2G180982 GRMZM2G181002 GRMZM2G181073 GRMZM2G181081 GRMZM2G181104 GRMZM2G181236 GRMZM2G181251 GRMZM2G181254 GRMZM2G181259 GRMZM2G181291 GRMZM2G181293 GRMZM2G181507 GRMZM2G181519 GRMZM2G181566 GRMZM2G181568 GRMZM2G181637 GRMZM2G300133 GRMZM2G300238
GRMZM2G300348 GRMZM2G300424 GRMZM2G300497 GRMZM2G300709 GRMZM2G300766 GRMZM2G300786 GRMZM2G301089 GRMZM2G301172 GRMZM2G301194 GRMZM2G301387 GRMZM2G301546 GRMZM2G301553 GRMZM2G301803 GRMZM2G301848 GRMZM2G301853 GRMZM2G301860 GRMZM2G301908 GRMZM2G302160 GRMZM2G302259 GRMZM2G302405 GRMZM2G302559 GRMZM2G302883 GRMZM2G302912 GRMZM2G303139 GRMZM2G303149
GRMZM2G303157 GRMZM2G303168 GRMZM2G303244 GRMZM2G303312 GRMZM2G303426 GRMZM2G303474 GRMZM2G303587 GRMZM2G303728 GRMZM2G303995 GRMZM2G304144 GRMZM2G304212 GRMZM2G304818 GRMZM2G304915 GRMZM2G304965 GRMZM2G305080 GRMZM2G305093 GRMZM2G305148 GRMZM2G305267 GRMZM2G305406 GRMZM2G305526 GRMZM2G305834 GRMZM2G305850 GRMZM2G305856 GRMZM2G305901 GRMZM2G306028
GRMZM2G306062 GRMZM2G306094 GRMZM2G306345 GRMZM2G306357 GRMZM2G306374 GRMZM2G306412 GRMZM2G306597 GRMZM2G306732 GRMZM2G306793 GRMZM2G306915 GRMZM2G306945 GRMZM2G307368 GRMZM2G307397 GRMZM2G307402 GRMZM2G307404 GRMZM2G307588 GRMZM2G307604 GRMZM2G307720 GRMZM2G307906 GRMZM2G308189 GRMZM2G308203 GRMZM2G308351 GRMZM2G308365 GRMZM2G308369 GRMZM2G308440
GRMZM2G308595 GRMZM2G308650 GRMZM2G308707 GRMZM2G309258 GRMZM2G309495 GRMZM2G309899 GRMZM2G309933 GRMZM2G309950 GRMZM2G309970 GRMZM2G310031 GRMZM2G310069 GRMZM2G310283 GRMZM2G310429 GRMZM2G310739 GRMZM2G311003 GRMZM2G311233 GRMZM2G311328 GRMZM2G311347 GRMZM2G311378 GRMZM2G311500 GRMZM2G311665 GRMZM2G311680 GRMZM2G311811 GRMZM2G311822 GRMZM2G312165
GRMZM2G312365 GRMZM2G312419 GRMZM2G312434 GRMZM2G312438 GRMZM2G312738 GRMZM2G312954 GRMZM2G313104 GRMZM2G313316 GRMZM2G313321 GRMZM2G313380 GRMZM2G313448 GRMZM2G313451 GRMZM2G313529 GRMZM2G313643 GRMZM2G313649 GRMZM2G313678 GRMZM2G313750 GRMZM2G313909 GRMZM2G314064 GRMZM2G314133 GRMZM2G314145 GRMZM2G314386 GRMZM2G314593 GRMZM2G314661 GRMZM2G314955
GRMZM2G315121 GRMZM2G315140 GRMZM2G315264 GRMZM2G315375 GRMZM2G315506 GRMZM2G315726 GRMZM2G315812 GRMZM2G316073 GRMZM2G316256 GRMZM2G316366 GRMZM2G316534 GRMZM2G316679 GRMZM2G316749 GRMZM2G316758 GRMZM2G317021 GRMZM2G317285 GRMZM2G317382 GRMZM2G317450 GRMZM2G317696 GRMZM2G317705 GRMZM2G317743 GRMZM2G318156 GRMZM2G318220 GRMZM2G318299 GRMZM2G318375
GRMZM2G318408 GRMZM2G318412 GRMZM2G318459 GRMZM2G318471 GRMZM2G318527 GRMZM2G318530 GRMZM2G318662 GRMZM2G318803 GRMZM2G318849 GRMZM2G318860 GRMZM2G318882 GRMZM2G318992 GRMZM2G319022 GRMZM2G319130 GRMZM2G319187 GRMZM2G319634 GRMZM2G319798 GRMZM2G320013 GRMZM2G320099 GRMZM2G320167 GRMZM2G320287 GRMZM2G320305 GRMZM2G320521 GRMZM2G320799 GRMZM2G320802
GRMZM2G320920 GRMZM2G320941 GRMZM2G321121 GRMZM2G321394 GRMZM2G321469 GRMZM2G321747 GRMZM2G321778 GRMZM2G321810 GRMZM2G322024 GRMZM2G322129 GRMZM2G322279 GRMZM2G322361 GRMZM2G322413 GRMZM2G322506 GRMZM2G322634 GRMZM2G322817 GRMZM2G322819 GRMZM2G322866 GRMZM2G322888 GRMZM2G322953 GRMZM2G323172 GRMZM2G323387 GRMZM2G323415 GRMZM2G323422 GRMZM2G323553
GRMZM2G323679 GRMZM2G323789 GRMZM2G323888 GRMZM2G323936 GRMZM2G323943 GRMZM2G324162 GRMZM2G324276 GRMZM2G324285 GRMZM2G324462 GRMZM2G324466 GRMZM2G324669 GRMZM2G324863 GRMZM2G325131 GRMZM2G325139 GRMZM2G325238 GRMZM2G325462 GRMZM2G325589 GRMZM2G325633 GRMZM2G325783 GRMZM2G325938 GRMZM2G326111 GRMZM2G326129 GRMZM2G326195 GRMZM2G326223 GRMZM2G326250
GRMZM2G326335 GRMZM2G326472 GRMZM2G326627 GRMZM2G326631 GRMZM2G326734 GRMZM2G327059 GRMZM2G327174 GRMZM2G327189 GRMZM2G327206 GRMZM2G327234 GRMZM2G327260 GRMZM2G327474 GRMZM2G327855 GRMZM2G328133 GRMZM2G328168 GRMZM2G328213 GRMZM2G328341 GRMZM2G328427 GRMZM2G328438 GRMZM2G328612 GRMZM2G328671 GRMZM2G328725 GRMZM2G328814 GRMZM2G328859 GRMZM2G328988
GRMZM2G329002 GRMZM2G329144 GRMZM2G329146 GRMZM2G329177 GRMZM2G329222 GRMZM2G329532 GRMZM2G329645 GRMZM2G329710 GRMZM2G329740 GRMZM2G329864 GRMZM2G329901 GRMZM2G329909 GRMZM2G329944 GRMZM2G330012 GRMZM2G330019 GRMZM2G330024 GRMZM2G330049 GRMZM2G330218 GRMZM2G330384 GRMZM2G330422 GRMZM2G330424 GRMZM2G330436 GRMZM2G330457 GRMZM2G330475 GRMZM2G330581
GRMZM2G330772 GRMZM2G330945 GRMZM2G331015 GRMZM2G331154 GRMZM2G331283 GRMZM2G331316 GRMZM2G331368 GRMZM2G331393 GRMZM2G331652 GRMZM2G331754 GRMZM2G331766 GRMZM2G331911 GRMZM2G332225 GRMZM2G332390 GRMZM2G332410 GRMZM2G332495 GRMZM2G332843 GRMZM2G333268 GRMZM2G333274 GRMZM2G333448 GRMZM2G333619 GRMZM2G333659 GRMZM2G333726 GRMZM2G334084 GRMZM2G334105
GRMZM2G334142 GRMZM2G334216 GRMZM2G334409 GRMZM2G334419 GRMZM2G334639 GRMZM2G334658 GRMZM2G334660 GRMZM2G334740 GRMZM2G334741 GRMZM2G334891 GRMZM2G334941 GRMZM2G335407 GRMZM2G335604 GRMZM2G335657 GRMZM2G335685 GRMZM2G335826 GRMZM2G335930 GRMZM2G336065 GRMZM2G336134 GRMZM2G336456 GRMZM2G336533 GRMZM2G336858 GRMZM2G336865 GRMZM2G337068 GRMZM2G337113
GRMZM2G337143 GRMZM2G337190 GRMZM2G337191 GRMZM2G337532 GRMZM2G337659 GRMZM2G337701 GRMZM2G337792 GRMZM2G337845 GRMZM2G337881 GRMZM2G337892 GRMZM2G338131 GRMZM2G338333 GRMZM2G338672 GRMZM2G338702 GRMZM2G338916 GRMZM2G339151 GRMZM2G339327 GRMZM2G339452 GRMZM2G339523 GRMZM2G339645 GRMZM2G339674 GRMZM2G339736 GRMZM2G339820 GRMZM2G339836 GRMZM2G339909
GRMZM2G340130 GRMZM2G340177 GRMZM2G340353 GRMZM2G340359 GRMZM2G340408 GRMZM2G340527 GRMZM2G340807 GRMZM2G341089 GRMZM2G341171 GRMZM2G341404 GRMZM2G341405 GRMZM2G341723 GRMZM2G341934 GRMZM2G342042 GRMZM2G342424 GRMZM2G342647 GRMZM2G342685 GRMZM2G342687 GRMZM2G342738 GRMZM2G342744 GRMZM2G343048 GRMZM2G343068 GRMZM2G343157 GRMZM2G343218 GRMZM2G343437
GRMZM2G343442 GRMZM2G343570 GRMZM2G344205 GRMZM2G344521 GRMZM2G344566 GRMZM2G344606 GRMZM2G344634 GRMZM2G344924 GRMZM2G344936 GRMZM2G345081 GRMZM2G345238 GRMZM2G345725 GRMZM2G346132 GRMZM2G346133 GRMZM2G346278 GRMZM2G346513 GRMZM2G346639 GRMZM2G346701 GRMZM2G346863 GRMZM2G346920 GRMZM2G347047 GRMZM2G347056 GRMZM2G347226 GRMZM2G347416 GRMZM2G347488
GRMZM2G347645 GRMZM2G347766 GRMZM2G347956 GRMZM2G347983 GRMZM2G348151 GRMZM2G348186 GRMZM2G348551 GRMZM2G348664 GRMZM2G348695 GRMZM2G348729 GRMZM2G348855 GRMZM2G348993 GRMZM2G349062 GRMZM2G349193 GRMZM2G349344 GRMZM2G349380 GRMZM2G349428 GRMZM2G349536 GRMZM2G349570 GRMZM2G349794 GRMZM2G349834 GRMZM2G350626 GRMZM2G350633 GRMZM2G350711 GRMZM2G350748
GRMZM2G350800 GRMZM2G350818 GRMZM2G351023 GRMZM2G351045 GRMZM2G351047 GRMZM2G351145 GRMZM2G351304 GRMZM2G351347 GRMZM2G351382 GRMZM2G351417 GRMZM2G351454 GRMZM2G351482 GRMZM2G351577 GRMZM2G351636 GRMZM2G351747 GRMZM2G351827 GRMZM2G351921 GRMZM2G351937 GRMZM2G352108 GRMZM2G352159 GRMZM2G352248 GRMZM2G352281 GRMZM2G352379 GRMZM2G352431 GRMZM2G352601
GRMZM2G352627 GRMZM2G352798 GRMZM2G352898 GRMZM2G352926 GRMZM2G353043 GRMZM2G353076 GRMZM2G353107 GRMZM2G353213 GRMZM2G353276 GRMZM2G353469 GRMZM2G353607 GRMZM2G353652 GRMZM2G353718 GRMZM2G353726 GRMZM2G353834 GRMZM2G353957 GRMZM2G354053 GRMZM2G354190 GRMZM2G354209 GRMZM2G354319 GRMZM2G354373 GRMZM2G354385 GRMZM2G354525 GRMZM2G354558 GRMZM2G354560
GRMZM2G354621 GRMZM2G354746 GRMZM2G354867 GRMZM2G355368 GRMZM2G355381 GRMZM2G355600 GRMZM2G355846 GRMZM2G356034 GRMZM2G356142 GRMZM2G356178 GRMZM2G356355 GRMZM2G356452 GRMZM2G356529 GRMZM2G356938 GRMZM2G357124 GRMZM2G357129 GRMZM2G357317 GRMZM2G357523 GRMZM2G357595 GRMZM2G357667 GRMZM2G357804 GRMZM2G357825 GRMZM2G358050 GRMZM2G358076 GRMZM2G358238
GRMZM2G358365 GRMZM2G358381 GRMZM2G358491 GRMZM2G358537 GRMZM2G358540 GRMZM2G358619 GRMZM2G358924 GRMZM2G358931 GRMZM2G359076 GRMZM2G359230 GRMZM2G359237 GRMZM2G359322 GRMZM2G359331 GRMZM2G359508 GRMZM2G359559 GRMZM2G359566 GRMZM2G359581 GRMZM2G359786 GRMZM2G359874 GRMZM2G359924 GRMZM2G359929 GRMZM2G360021 GRMZM2G360219 GRMZM2G360429 GRMZM2G360455
GRMZM2G360523 GRMZM2G360626 GRMZM2G360835 GRMZM2G360873 GRMZM2G361064 GRMZM2G361100 GRMZM2G361120 GRMZM2G361210 GRMZM2G361376 GRMZM2G361388 GRMZM2G361593 GRMZM2G361699 GRMZM2G361842 GRMZM2G361847 GRMZM2G361984 GRMZM2G362088 GRMZM2G362131 GRMZM2G362362 GRMZM2G362470 GRMZM2G362557 GRMZM2G362627 GRMZM2G362764 GRMZM2G363038 GRMZM2G363186 GRMZM2G363377

Regulon: GRMZM2G017087 targets
Family: TALE
